Retinol metabolism in Gasterosteus aculeatus aculeatus

Class: Cofactor metabolism. Proteins placed by automatic annotation (unreviewed entries).

Member: NADP-retinol dehydrogenase (EC 1.1.1.300). Genes: ENSGACG00000002765.2 (G3NE64)
  all-trans-retinol + NADP(+) = all-trans-retinal + NADPH + H(+) [RHEA:25033]
